Reactions with no subsystem in Alteromonas lipolytica JW12
Subsystem of EMBL GEMs Alteromonas lipolytica JW12, a genome-scale metabolic model of Alteromonas lipolytica JW12. It holds 22 reactions and 17 genes.

reaction | equation | compartment | EC | gene rule | PMID
ALCD3: Alcohol dehydrogenase (propanol) | NAD+ + 1-Propanol <=> H+ + NADH + Propanal | cytosol | 1.1.1.202 | WP_070176114.1 or WP_070177726.1 | -
ASR2: Arsenate reductase (thioredoxin) | Arsenate + Reduced thioredoxin => Arsenite + H2O + Oxidized thioredoxin | cytosol | 1.20.4.4 | WP_070175368.1 | -
ECOAH5_2: 3 hydroxyacyl CoA dehydratase  3 hydroxydodecanoyl CoA | (S)-3-Hydroxydodecanoyl-CoA <=> H2O + Trans Dodec 2 enoyl CoA | cytosol | - | WP_070175393.1 | -
GRXR: Glutaredoxin reductase | Glutaredoxin (oxidized) + 2 Reduced glutathione => Glutaredoxin (reduced) + Oxidized glutathione | cytosol | 1.8.4.2 | WP_070174796.1 or WP_070177634.1 | -
SCYSSL_1: SCYSSL | 2 Reduced glutathione + S-Sulfo-L-cysteine <=> L-Cysteine + Oxidized glutathione + H+ + Sulfite | cytosol | - | - | -
CYSLY3: Cysteine lyase (nadph) | L-Cysteine + H+ + NADPH => L-Alanine + Hydrogen sulfide + NADP+ | cytosol | - | WP_070176747.1 | -
Growth: Biomass reaction | 0.000215957 10-Formyltetrahydrofolate + 0.497466 L-Alanine + 0.000215957 S-Adenosyl-L-methionine + 0.286451 L-Arginine + 0.233442 L-Asparagine + 0.233442 L-Aspartate + 52.4155 ATP + 0.00504062 Calcium + 0.00504062 Chloride + 0.000557809 CoA + 9.68419e-05 Co2+ + 0.129292 CTP + 0.000686609 Cu2+ + 0.0886878 L-Cysteine + 0.0253397 DATP + 0.0261638 DCTP + 0.0261638 DGTP + 0.0253397 DTTP + 0.000215957 FAD + 0.00650293 Fe2+ + 0.00756142 Fe3+ + 0.254849 L-Glutamine + 0.254849 L-Glutamate + 0.59329 Glycine + 0.208303 GTP + 47.0666 H2O + 0.0917461 L-Histidine + 0.281354 L-Isoleucine + 0.189029 Potassium + 0.436303 L-Leucine + 0.332324 L-Lysine + 0.148832 L-Methionine + 0.00840103 Magnesium + 0.000215957 5,10-Methylenetetrahydrofolate + 0.000669178 Mn2+ + 9.68419e-05 Menaquinol 8 + 0.00177318 NAD+ + 0.000432883 NADP+ + 0.179414 L-Phenylalanine + 0.214074 L-Proline + 0.000215957 Pyridoxal 5'-phosphate + 0.000215957 Riboflavin + 0.208977 L-Serine + 0.004201 Sulfate + 0.000215957 5,6,7,8-Tetrahydrofolate + 0.000215957 Thiamine diphosphate + 0.245675 L-Threonine + 0.0550478 L-Tryptophan + 0.133541 L-Tyrosine + 0.0968419 Undecaprenyl-diphospho-N-acetylmuramoyl-(N-acetylglucosamine)-L-ala-D-glu-meso-2,6-diaminopimeloyl-D-ala-D-ala + 0.139553 UTP + 0.409798 L-Valine + 0.000330231 Zinc => 52.2462 ADP + 52.2462 H+ + 52.242 Phosphate + 0.749462 Diphosphate | cytosol | - | - | -
SHSL1_1: O succinylhomoserine lyase  L cysteine | L-Cysteine + O-Succinyl-L-homoserine => H+ + Succinate + L Cystathionine | cytosol | - | - | -
CYSTGL_1: Cystathionine g lyase | H2O + L Cystathionine => 2-Oxobutanoate + L-Cysteine + Ammonium | cytosol | - | WP_083271896.1 | -
GTHPe_1: Glutathione peroxidase | Oxidized glutathione + 2 H2O <=> 2 Reduced glutathione + Hydrogen peroxide | extracellular space | - | WP_070176450.1 | -
KARA1i: Acetohydroxy acid isomeroreductase | (S)-2-Acetolactate + H+ + NADPH => (R)-2,3-Dihydroxy-3-methylbutanoate + NADP+ | cytosol | 1.1.1.86 | WP_070177944.1 | -
KAT2: 3-ketoacyl-CoA thiolase | 3-Oxohexanoyl-CoA + CoA => Acetyl-CoA + Butanoyl-CoA | cytosol | 2.3.1.9 | WP_070174840.1 or WP_070175014.1 or WP_070176402.1 | -
HMGCOASi: Hydroxymethylglutaryl CoA synthase (ir) | Acetoacetyl-CoA + Acetyl-CoA + H2O => CoA + H+ + Hydroxymethylglutaryl CoA | cytosol | 2.3.3.10 | - | -
KAT3: 3-ketoacyl-CoA thiolase | 3-Oxooctanoyl-CoA + CoA => Acetyl-CoA + Hexanoyl-CoA (n-C6:0CoA) | cytosol | 2.3.1.9 | WP_070174840.1 or WP_070176402.1 | -
KAT4: 3-ketoacyl-CoA thiolase | 3-Oxodecanoyl-CoA + CoA => Acetyl-CoA + Octanoyl-CoA (n-C8:0CoA) | cytosol | 2.3.1.9 | WP_070174840.1 or WP_070176402.1 | -
KAT5: 3-ketoacyl-CoA thiolase | 3-Oxododecanoyl-CoA + CoA => Acetyl-CoA + Decanoyl-CoA (n-C10:0CoA) | cytosol | 2.3.1.9 | WP_070174840.1 or WP_070176402.1 | -
KAT6: 3-ketoacyl-CoA thiolase | 3-Oxotetradecanoyl-CoA + CoA => Acetyl-CoA + Dodecanoyl-CoA (n-C12:0CoA) | cytosol | 2.3.1.9 | WP_070174840.1 or WP_070176402.1 | -
KAT7: 3-ketoacyl-CoA thiolase | 3-Oxohexadecanoyl-CoA + CoA => Acetyl-CoA + Tetradecanoyl-CoA (n-C14:0CoA) | cytosol | 2.3.1.9 | WP_070174840.1 or WP_070176402.1 | -
OP4ENH3 | H2O + 2-Oxopent-4-enoate => 4-Hydroxy-2-oxopentanoate | cytosol | 4.2.1.80 | WP_070176945.1 | -
HOPNTAL3 | 4-Hydroxy-2-oxopentanoate => Acetaldehyde + Pyruvate | cytosol | 4.1.3.39 | WP_070174618.1 | -
ALAD_syn: L-alanine dehydrogenase | H+ + NADH + Ammonium + Pyruvate => L-Alanine + H2O + NAD+ | cytosol | 1.4.1.1 | WP_070176174.1 | -
SDPTAi: Succinyldiaminopimelate transaminase | L-Glutamate + N-Succinyl-2-L-amino-6-oxoheptanedioate => 2-Oxoglutarate + N-Succinyl-LL-2,6-diaminoheptanedioate | cytosol | 2.6.1.17 | WP_070177602.1 | -

Genes: WP_070176174.1, WP_070176114.1, WP_070177726.1, WP_070175368.1, WP_070176747.1, WP_083271896.1, WP_070175393.1, WP_070174796.1, WP_070177634.1, WP_070176450.1, WP_070174618.1, WP_070177944.1, WP_070174840.1, WP_070175014.1, WP_070176402.1, WP_070176945.1, WP_070177602.1